# MicroRNAs in cancer - Phascolarctos cinereus (koala)
KEGG pathway pcw05206
Organism: Phascolarctos cinereus (koala) (Eukaryotes > Animals > Mammals > other Metatheria)
Derived from the reference map by orthology, which does not show that the pathway is active here.
Class: Human Diseases > Cancer: overview

MicroRNA (miRNA) is a cluster of small non-encoding RNA molecules of 21 - 23 nucleotides in length, which controls gene expression post-transcriptionally either via the degradation of target mRNAs or the inhibition of protein translation. Using high-throughput profiling, dysregulation of miRNAs has been widely observed in different stages of cancer. The upregulation (overexpression) of specific miRNAs could lead to the repression of tumor suppressor gene expression, and conversely the downregulation of specific miRNAs could result in an increase of oncogene expression; both these situations induce subsequent malignant effects on cell proliferation, differentiation, and apoptosis that lead to tumor growth and progress. The miRNA signatures of cancer observed in various studies differ significantly. These inconsistencies occur due to the differences in the study populations and methodologies used. This pathway map shows the summarized results from various studies in 9 cancers, each of which is presented in a review article.

Genes
- WNT3 (110215655): wingless-type MMTV integration site family, member 3 [K00312]
- WNT3A (110217050): wingless-type MMTV integration site family, member 3 [K00312]
- HMOX1 (110205714): heme oxygenase 1 [K00510; EC 1.14.14.18]
- 110214165: DNA (cytosine-5)-methyltransferase 1-like [K00558; EC 2.1.1.37]
- 110214264: DNA (cytosine-5)-methyltransferase 1-like [K00558; EC 2.1.1.37]
- PIK3CD (110199476): phosphatidylinositol 4,5-bisphosphate 3-kinase catalytic subunit delta isoform [K00922; EC 2.7.1.153]
- PIK3CA (110204454): phosphatidylinositol 4,5-bisphosphate 3-kinase catalytic subunit alpha isoform [K00922; EC 2.7.1.153]
- PIK3CB (110208219): phosphatidylinositol 4,5-bisphosphate 3-kinase catalytic subunit beta isoform isoform X1 [K00922; EC 2.7.1.153]
- PTEN (110199935): phosphatidylinositol 3,4,5-trisphosphate 3-phosphatase and dual-specificity protein phosphatase PTEN [K01110; EC 3.1.3.16, 3.1.3.48, 3.1.3.67]
- PLCG1 (110216705): 1-phosphatidylinositol 4,5-bisphosphate phosphodiesterase gamma-1 isoform X1 [K01116; EC 3.1.4.11]
- PLAU (110221495): urokinase-type plasminogen activator [K01348; EC 3.4.21.73]
- MMP9 (110193756): matrix metalloproteinase-9 [K01403; EC 3.4.24.35]
- GLS2 (110210941): glutaminase liver isoform, mitochondrial isoform X1 [K01425; EC 3.5.1.2]
- GLS (110213276): glutaminase kidney isoform, mitochondrial isoform X1 [K01425; EC 3.5.1.2]
- APC2 (110223441): LOW QUALITY PROTEIN: adenomatous polyposis coli protein 2 [K02085]
- APC (110223808): LOW QUALITY PROTEIN: adenomatous polyposis coli protein [K02085]
- CDK6 (110209152): cyclin-dependent kinase 6 isoform X1 [K02091; EC 2.7.11.22]
- BCL2 (110214751): LOW QUALITY PROTEIN: apoptosis regulator Bcl-2 [K02161]
- BCL2L2 (110193230): bcl-2-like protein 2 [K02163]
- CASP3 (110222594): caspase-3 [K02187; EC 3.4.22.56]
- FZD3 (110209939): frizzled-3 [K02329]
- MCL1 (110220506): induced myeloid leukemia cell differentiation protein Mcl-1 isoform X1 [K02539]
- NFKB1 (110209686): LOW QUALITY PROTEIN: nuclear factor NF-kappa-B p105 subunit [K02580]
- NOTCH1 (110205348): Notch 1 [K02599]
- PIK3R3 (110209293): phosphatidylinositol 3-kinase regulatory subunit gamma [K02649]
- PIK3R1 (110216530): phosphatidylinositol 3-kinase regulatory subunit alpha isoform X1 [K02649]
- PIK3R2 (110223395): phosphatidylinositol 3-kinase regulatory subunit beta [K02649]
- PRKCA (110218307): protein kinase C alpha type [K02677; EC 2.7.11.13]
- HRAS (110202954): GTPase HRas isoform X1 [K02833]
- SOS1 (110201388): LOW QUALITY PROTEIN: son of sevenless homolog 1 [K03099]
- SOS2 (110211774): son of sevenless homolog 2 [K03099]
- PDGFA (110201572): platelet-derived growth factor subunit A isoform X1 [K04359]
- EGFR (110204990): epidermal growth factor receptor isoform X1 [K04361; EC 2.7.10.1]
- PDGFRA (110200158): platelet-derived growth factor receptor alpha [K04363; EC 2.7.10.1]
- GRB2 (110219266): growth factor receptor-bound protein 2 [K04364]
- RAF1 (110204892): RAF proto-oncogene serine/threonine-protein kinase isoform X1 [K04366; EC 2.7.11.1]
- MAP2K1 (110205943): dual specificity mitogen-activated protein kinase kinase 1 [K04368; EC 2.7.12.2]
- MAP2K2 (110197417): dual specificity mitogen-activated protein kinase kinase 2 [K04369; EC 2.7.12.2]
- MAPK1 (110215167): LOW QUALITY PROTEIN: mitogen-activated protein kinase 1 [K04371; EC 2.7.11.24]
- MAPK3 (110221918): mitogen-activated protein kinase 3 [K04371; EC 2.7.11.24]
- MYC (110216083): myc proto-oncogene protein [K04377]
- STMN1 (110206105): stathmin 1 [K04381]
- CRKL (110215191): crk-like protein [K04438]
- CRK (110222129): adapter molecule crk isoform X1 [K04438]
- RPS6KA5 (110217798): ribosomal protein S6 kinase alpha-5 [K04445; EC 2.7.11.1]
- TP53 (110194271): cellular tumor antigen p53 [K04451]
- MAPK7 (110220473): mitogen-activated protein kinase 7 [K04464; EC 2.7.11.24]
- EP300 (110205826): LOW QUALITY PROTEIN: histone acetyltransferase p300 [K04498; EC 2.3.1.48]
- CREBBP (110214481): LOW QUALITY PROTEIN: CREB-binding protein [K04498; EC 2.3.1.48]
- CCND1 (110197171): G1/S-specific cyclin-D1 [K04503]
- 110209670: transforming protein RhoA-like isoform X1 [K04513]
- RHOA (110216905): transforming protein RhoA [K04513]
- ROCK1 (110197059): rho-associated protein kinase 1 isoform X1 [K04514; EC 2.7.11.39]
- BMPR2 (110198506): bone morphogenetic protein receptor type-2 [K04671; EC 2.7.11.30]
- STAT3 (110198372): signal transducer and activator of transcription 3 isoform X1 [K04692]
- SOCS1 (110198338): suppressor of cytokine signaling 1 [K04694]
- 110205866: suppressor of cytokine signaling 1 [K04694]
- PIM1 (110217282): LOW QUALITY PROTEIN: serine/threonine-protein kinase pim-1 [K04702; EC 2.7.11.1]
- ATM (110214947): LOW QUALITY PROTEIN: serine-protein kinase ATM [K04728; EC 2.7.11.1]
- ERBB2 (110215729): LOW QUALITY PROTEIN: receptor tyrosine-protein kinase erbB-2 [K05083; EC 2.7.10.1]
- LOC110210914 (110210914): receptor tyrosine-protein kinase erbB-3 [K05084; EC 2.7.10.1]
- PDGFRB (110192821): platelet-derived growth factor receptor beta isoform X1 [K05089; EC 2.7.10.1]
- FGFR3 (110212245): fibroblast growth factor receptor 3 isoform X1 [K05094; EC 2.7.10.1]
- MET (110202946): hepatocyte growth factor receptor [K05099; EC 2.7.10.1]
- VEGFA (110201281): vascular endothelial growth factor A [K05448]
- EFNA5 (110195906): ephrin-A5 isoform X1 [K05462]
- EFNA4 (110211962): ephrin-A4 isoform X1 [K05462]
- EFNA1 (110212110): ephrin-A1 [K05462]
- EFNA3 (110212146): ephrin-A3 isoform X1 [K05462]
- EFNA2 (110223501): ephrin-A2 [K05462]
- ABCB1 (110209187): multidrug resistance protein 1 isoform X1 [K05658; EC 7.6.2.2]
- ABCC1 (110218836): LOW QUALITY PROTEIN: multidrug resistance-associated protein 1 [K05665; EC 7.6.2.3]
- PAK4 (110202246): LOW QUALITY PROTEIN: serine/threonine-protein kinase PAK 4 [K05734; EC 2.7.11.1]
- RDX (110214954): radixin [K05762]
- PLCG2 (110212621): 1-phosphatidylinositol 4,5-bisphosphate phosphodiesterase gamma-2 [K05859; EC 3.1.4.11]
- CDC25B (110218356): M-phase inducer phosphatase 2 isoform X1 [K05866; EC 3.1.3.48]
- CDC25C (110220848): M-phase inducer phosphatase 3 isoform X1 [K05867; EC 3.1.3.48]
- HDAC1 (110206263): histone deacetylase 1 [K06067; EC 3.5.1.98]
- HDAC2 (110222906): histone deacetylase 2 [K06067; EC 3.5.1.98]
- TNR (110196970): tenascin-R isoform X1 [K06252]
- TNN (110197010): tenascin-N isoform X1 [K06252]
- TNXB (110199313): tenascin-X isoform X1 [K06252]
- TNC (110211363): LOW QUALITY PROTEIN: tenascin [K06252]
- CD44 (110192604): CD44 antigen isoform X1 [K06256]
- 110198538: SHC-transforming protein 1 [K06279]
- SHC1 (110211965): SHC-transforming protein 1 isoform X1 [K06279]
- ITGA5 (110194038): integrin alpha-5 [K06484]
- ITGB3 (110215904): integrin beta-3 [K06493]
- ABL1 (110198907): LOW QUALITY PROTEIN: tyrosine-protein kinase ABL1 [K06619; EC 2.7.10.2]
- E2F3 (110208713): transcription factor E2F3 isoform X1 [K06620]
- 110201193: cyclin-dependent kinase inhibitor 2A [K06621]
- CDKN1B (110218707): cyclin-dependent kinase inhibitor 1B isoform X1 [K06624]
- CDKN1A (110217257): cyclin-dependent kinase inhibitor 1 isoform X1 [K06625]
- CCNE2 (110195790): G1/S-specific cyclin-E2 isoform X1 [K06626]
- CCNE1 (110207433): G1/S-specific cyclin-E1 [K06626]
- MDM2 (110211045): LOW QUALITY PROTEIN: E3 ubiquitin-protein ligase Mdm2 [K06643; EC 2.3.2.27]
- CDC25A (110217106): M-phase inducer phosphatase 1 isoform X1 [K06645; EC 3.1.3.48]
- IRS4 (110194742): insulin receptor substrate 2 [K07187]
- IRS2 (110196696): insulin receptor substrate 2 [K07187]
- MTOR (110199207): LOW QUALITY PROTEIN: serine/threonine-protein kinase mTOR [K07203; EC 2.7.11.1]
- RPTOR (110218186): regulatory-associated protein of mTOR isoform X1 [K07204]
- IKBKB (110196387): inhibitor of nuclear factor kappa-B kinase subunit beta isoform X1 [K07209; EC 2.7.11.10]
- CYP1B1 (110201392): cytochrome P450 1B1 isoform X1 [K07410; EC 1.14.14.1]
- CYP24A1 (110206681): 1,25-dihydroxyvitamin D(3) 24-hydroxylase, mitochondrial [K07436; EC 1.14.15.16]
- VIM (110194491): LOW QUALITY PROTEIN: vimentin [K07606]
- KRAS (110193352): GTPase KRas isoform X1 [K07827]
- 110202309: GTPase HRas-like [K07828]
- 110203410: GTPase NRas-like [K07828]
- 110203411: GTPase HRas-like [K07828]
- NRAS (110219182): GTPase NRas [K07828]
- MMP16 (110196728): matrix metalloproteinase-16 (membrane-inserted) [K07996; EC 3.4.24.-]
- EZR (110208595): LOW QUALITY PROTEIN: ezrin [K08007]
- DDIT4 (110203666): DNA damage-inducible transcript 4 protein [K08270]
- ST14 (110192573): suppressor of tumorigenicity protein 14 [K08670; EC 3.4.21.109]
- HMGA2 (110211149): high mobility group protein HMGI-C [K09283]
- HOXD10 (110211594): homeobox protein Hox-D10 [K09295]
- ZEB1 (110211259): zinc finger E-box-binding homeobox 1 isoform X1 [K09299]
- E2F2 (110206051): transcription factor E2F2 isoform X1 [K09389]
- RASSF1 (110217123): ras association domain-containing protein 1 isoform X1 [K09850]
- MDM4 (110219529): protein Mdm4 isoform X1 [K10127]
- SERPINB5 (110214763): serpin B5 [K10139]
- CCNG1 (110212363): cyclin-G1 [K10145]
- TP63 (110210193): tumor protein 63-like [K10149]
- CCND2 (110218698): G1/S-specific cyclin-D2 [K10151]
- TPM1 (110195734): tropomyosin alpha-1 chain isoform X1 [K10373]
- UBE2I (110221949): SUMO-conjugating enzyme UBC9 isoform X1 [K10577]
- BRCA1 (110198384): breast cancer type 1 susceptibility protein isoform X1 [K10605; EC 2.3.2.27]
- HDAC4 (110198825): histone deacetylase 4 isoform X1 [K11406; EC 3.5.1.98]
- HDAC5 (110215725): histone deacetylase 5 isoform X1 [K11406; EC 3.5.1.98]
- SIRT1 (110216385): LOW QUALITY PROTEIN: NAD-dependent protein deacetylase sirtuin-1 [K11411; EC 2.3.1.286]
- EZH2 (110201666): histone-lysine N-methyltransferase EZH2 isoform X1 [K11430; EC 2.1.1.356]
- BMI1 (110194502): polycomb complex protein BMI-1 [K11459]
- DICER1 (110220889): LOW QUALITY PROTEIN: endoribonuclease Dicer [K11592; EC 3.1.26.-]
- PTGS2 (110206875): prostaglandin G/H synthase 2 [K11987; EC 1.14.99.1]
- TRIM71 (110213074): tripartite motif-containing protein 71 [K12035; EC 2.3.2.27]
- MARCKS (110222893): myristoylated alanine-rich C-kinase substrate [K12561]
- HNRNPK (110194591): heterogeneous nuclear ribonucleoprotein K [K12886]
- TGFB2 (110205565): LOW QUALITY PROTEIN: transforming growth factor beta-2 [K13376]
- SLC7A1 (110215576): high affinity cationic amino acid transporter 1 [K13863]
- BAK1 (110217311): bcl-2 homologous antagonist/killer [K14021]
- SLC45A3 (110219638): LOW QUALITY PROTEIN: solute carrier family 45 member 3 [K15379]
- IRS1 (110200253): insulin receptor substrate 1 [K16172]
- BCL2L11 (110209301): bcl-2-like protein 11 isoform X1 [K16341]
- THBS1 (110202873): thrombospondin-1 [K16857]
- PDCD4 (110209500): programmed cell death protein 4 [K16865]
- TIMP3 (110205703): metalloproteinase inhibitor 3 [K16866]
- SPRY2 (110200137): protein sprouty homolog 2 [K17383]
- PDGFB (110205795): platelet-derived growth factor subunit B isoform X1 [K17386]
- KIF23 (110205543): kinesin-like protein KIF23 isoform X1 [K17387]
- CDCA5 (110195323): sororin isoform X1 [K17390]
- IGF2BP1 (110215922): insulin-like growth factor 2 mRNA-binding protein 1 [K17391]
- DNMT3A (110206518): DNA (cytosine-5)-methyltransferase 3A isoform X1 [K17398; EC 2.1.1.37]
- ZFPM2 (110196715): zinc finger protein ZFPM2 isoform X1 [K17442]
- SHC4 (110201503): SHC-transforming protein 4 isoform X1 [K17449]
- E2F1 (110216806): transcription factor E2F1 [K17454]
- BMF (110223684): Bcl-2-modifying factor [K17460]
- RECK (110220555): reversion-inducing-cysteine-rich protein with kazal motifs [K17461]
- PRKCE (110218526): novel protein kinase C epsilon type [K18050; EC 2.7.11.13]
- PRKCB (110214622): protein kinase C beta type isoform X1 [K19662; EC 2.7.11.13]
- PRKCG (110220182): LOW QUALITY PROTEIN: protein kinase C gamma type [K19663; EC 2.7.11.13]
- NOTCH2 (110219723): Notch 2 [K20994]
- NOTCH3 (110196197): Notch 3 [K20995]
- NOTCH4 (110199284): Notch 4 [K20996]
- FSCN1 (110223181): fascin 1 [K23551]
- ZEB2 (110207156): zinc finger E-box-binding homeobox 2 isoform X1 [K23560]
- SOX4 (110208715): transcription factor SOX-4 [K23581]
- FOXP1 (110222520): forkhead box protein P1 isoform X1 [K23582]
